AGORA2 Lascolabacillus massiliensis DSM 100190: Ubiquinone and other terpenoid-quinone biosynthesis
Organism: Lascolabacillus massiliensis DSM 100190
14 reactions and 7 genes.
Reactions are grouped by the subsystem they have in other AGORA2 strains.

reaction | equation | compartment | EC | gene rule | PMID
ICHORS: isochorismate synthase | chorismate ⇌ Isochorismate | cytoplasm | 5.4.99.6 | BN1354_RS00115 or BN1354_RS00115 | -
SEPHCHS: 2-succinyl-5-enolpyruvyl-6-hydroxy-3-cyclohexene-1-carboxylic-acid synthase | 2-Oxoglutarate + H+ + Isochorismate → 2-Succinyl-5-enolpyruvyl-6-hydroxy-3-cyclohexene-1-carboxylate + CO2 | cytoplasm | 2.2.1.9 | BN1354_RS00110 | -
SHCHCS3: 2-succinyl-6-hydroxy-2,4-cyclohexadiene-1-carboxylate synthase | 2-Succinyl-5-enolpyruvyl-6-hydroxy-3-cyclohexene-1-carboxylate → 2-Succinyl-6-hydroxy-2,4-cyclohexadiene-1-carboxylate + Pyruvate | cytoplasm | 4.2.99.20 | - | -
SUCBZS: O-succinylbenzoate-CoA synthase | 2-Succinyl-6-hydroxy-2,4-cyclohexadiene-1-carboxylate → H2O + o-Succinylbenzoate | cytoplasm | 4.2.1.- | BN1354_RS00100 | -
SUCBZL: o-succinylbenzoate-CoA ligase | ATP + CoA + o-Succinylbenzoate → AMP + Diphosphate + O-Succinylbenzoyl-CoA | cytoplasm | 6.2.1.26 | BN1354_RS00095 | -
DHNAS: 1,4-dihydroxy-2-naphthoyl-CoA synthase | H+ + O-Succinylbenzoyl-CoA → 1,4-Dihydroxy-2-naphthoyl-CoA + H2O | cytoplasm | - | BN1354_RS00105 | -
NPHS: naphthoate synthase | O-Succinylbenzoyl-CoA → CoA + 1,4-Dihydroxy-2-naphthoate | cytoplasm | 4.1.3.36 | BN1354_RS00105 | -
DHNAOT4: 1,4-dihydroxy-2-naphthoate octaprenyltransferase | 1,4-Dihydroxy-2-naphthoate + H+ + all-trans-Octaprenyl diphosphate → 2-Demethylmenaquinol 8 + CO2 + Diphosphate | cytoplasm | 2.5.1.74 | BN1354_RS05375 | -
AMMQLT8: S-adenosylmethione:2-demthylmenaquinole methyltransferase (menaquinone 8) | 2-Demethylmenaquinol 8 + S-Adenosyl-L-methionine → S-Adenosyl-L-homocysteine + H+ + Menaquinol 8 | cytoplasm | 2.1.1.163 | BN1354_RS00030 | -
OMPHHX3: 2-octaprenyl-6-methoxyphenol hydroxylase (anaerobic) | 2-Octaprenyl-6-methoxyphenol + 2 ATP + 3 H2O + NAD+ → 2-Octaprenyl-6-methoxy-1,4-benzoquinol + 2 ADP + 3 H+ + NADH + 2 phosphate | cytoplasm | 1.14.13.- | - | -
OMBZLM: 2-Octaprenyl-6-methoxy-benzoquinol methylase | 2-Octaprenyl-6-methoxy-1,4-benzoquinol + S-Adenosyl-L-methionine → 2-Octaprenyl-3-methyl-6-methoxy- 1,4-benzoquinol + S-Adenosyl-L-homocysteine + H+ | cytoplasm | 2.1.1.201 | - | -
OMMBLHX3: 2-Octaprenyl-3-methyl-6-methoxy-1,4-benzoquinol hydroxylase (anaerobic) | 2-Octaprenyl-3-methyl-6-methoxy- 1,4-benzoquinol + 2 ATP + 3 H2O + NAD+ → 2-Octaprenyl-3-methyl-5-hydroxy-6-methoxy-1,4-benzoquinol + 2 ADP + 3 H+ + NADH + 2 phosphate | cytoplasm | 1.14.13.- | - | -
DMQMT: 3-Dimethylubiquinonol 3-methyltransferase | 2-Octaprenyl-3-methyl-5-hydroxy-6-methoxy-1,4-benzoquinol + S-Adenosyl-L-methionine → S-Adenosyl-L-homocysteine + H+ + Ubiquinol-8 | cytoplasm | 2.1.1.64 | - | -
OPHHX3: 2-Octaprenylphenol hydroxylase (anaerobic) | 2-Octaprenylphenol + 2 ATP + 3 H2O + NAD+ → 2-Octaprenyl-6-hydroxyphenol + 2 ADP + 3 H+ + NADH + 2 phosphate | cytoplasm | - | - | -